Organism: Oryza sativa Japonica Group
Source: MapMan bin assignment (MapMan store resource 541)

Decarboxylase (5):
LOC4332184, LOC4333932, LOC4335973, LOC4335977, LOC4345787

Transporter (4):
LOC4324757, LOC4348621, LOC4339758, LOC4326627

MapMan bin: Amino acid metabolism > glutamate group amino acid biosynthesis > glutamate-derived amino acids > gamma-aminobutyrate (GABA)
Identifier: 4.1.1.3
Parent bin: Amino acid metabolism > glutamate group amino acid biosynthesis > glutamate-derived amino acids
Child terms with annotated genes: Amino acid metabolism > glutamate group amino acid biosynthesis > glutamate-derived amino acids > gamma-aminobutyrate (GABA) > glutamate decarboxylase (GAD) (5); Amino acid metabolism > glutamate group amino acid biosynthesis > glutamate-derived amino acids > gamma-aminobutyrate (GABA) > GABA transporter (GAT) (4)
